MapMan bin: Carbohydrate metabolism > nucleotide sugar biosynthesis > UDP-N-acetylglucosamine biosynthesis > de novo biosynthesis > UDP-N-acetylglucosamine pyrophosphorylase
Species: Setaria viridis
Database: MapMan bin assignment (PLAZA 5.0)
Identifier: 3.13.9.1.4
Parent bin: Carbohydrate metabolism > nucleotide sugar biosynthesis > UDP-N-acetylglucosamine biosynthesis > de novo biosynthesis

Genes assigned to this bin (2):
- LOC117861412 (UDP-N-acetylglucosamine diphosphorylase 1)
- LOC117865463 (UDP-N-acetylglucosamine diphosphorylase 1)
